EMBL GEMs Brevibacterium sandarakinum DSM 22082: Glycolysis / Gluconeogenesis
Organism: Brevibacterium sandarakinum DSM 22082
23 reactions and 29 genes.
The model file names no subsystems; reactions are grouped by the subsystem or pathway that their identifiers have in BiGG, VMH, KEGG or MetaCyc, so a group may be only a fragment of its pathway.

1. Alcohol dehydrogenase (ethanol, NADP) (ALCD2y), EC 1.1.1.1, 1.1.1.184, 1.1.1.2
   Ethanol + Nicotinamide adenine dinucleotide phosphate ⇌ Acetaldehyde + H+ + Nicotinamide adenine dinucleotide phosphate - reduced  (cytosol)
   Genes: WP_026818589.1 or WP_092105026.1

2. Enolase (ENO), EC 4.2.1.11
   D-Glycerate 2-phosphate ⇌ H2O + Phosphoenolpyruvate  (cytosol)
   Genes: WP_092102796.1

3. Pyruvate kinase (PYK), EC 2.7.1.40
   ADP + H+ + Phosphoenolpyruvate → ATP + Pyruvate  (cytosol)
   Genes: WP_092108152.1 or WP_092108492.1

4. Pyruvate dehydrogenase (PDH), EC 2.3.1.12
   Coenzyme A + Nicotinamide adenine dinucleotide + Pyruvate → Acetyl-CoA + CO2 + Nicotinamide adenine dinucleotide - reduced  (cytosol)
   Genes: WP_092104732.1 and WP_092108423.1 and WP_092108484.1

5. Phosphoenolpyruvate synthase (PPS), EC 2.7.9.2
   ATP + H2O + Pyruvate → AMP + 2 H+ + Phosphoenolpyruvate + Phosphate  (cytosol)
   Genes: WP_092106675.1 or WP_092107808.1

6. Glucose-1-phosphatase (G1PPpp), EC 3.1.3.10
   D-Glucose 1-phosphate + H2O → D-Glucose + Phosphate  (periplasm)

7. Glucose 6 phosphate isomerase (G6PI3), EC 5.3.1.9
   Beta D glucose 6 phosphate ⇌ D-Fructose 6-phosphate  (cytosol)
   Genes: WP_092108194.1

8. Fructose 6-phosphate aldolase (F6PA), EC 4.1.2
   D-Fructose 6-phosphate ⇌ Dihydroxyacetone + Glyceraldehyde 3-phosphate  (cytosol)

9. Fructose-bisphosphate aldolase (FBA), EC 4.1.2.13
   D-Fructose 1,6-bisphosphate ⇌ Dihydroxyacetone phosphate + Glyceraldehyde 3-phosphate  (cytosol)
   Genes: WP_092105811.1

10. Triose-phosphate isomerase (TPI), EC 5.3.1.1
   Dihydroxyacetone phosphate ⇌ Glyceraldehyde 3-phosphate  (cytosol)
   Genes: WP_092108191.1

11. Glyceraldehyde-3-phosphate dehydrogenase (GAPD), EC 1.2.1.59
   Glyceraldehyde 3-phosphate + Nicotinamide adenine dinucleotide + Phosphate ⇌ 3-Phospho-D-glyceroyl phosphate + H+ + Nicotinamide adenine dinucleotide - reduced  (cytosol)
   Genes: WP_092105982.1 or WP_092107986.1

12. Glyceraldehyde-3-phosphate dehydrogenase (NAD(P)+) (phosphorylating) (GAPDi_nadp), EC 1.2.1.59
   3-Phospho-D-glyceroyl phosphate + H+ + Nicotinamide adenine dinucleotide phosphate - reduced → Glyceraldehyde 3-phosphate + Nicotinamide adenine dinucleotide phosphate + Phosphate  (cytosol)
   Genes: WP_092108187.1

13. Phosphoglycerate kinase (PGK), EC 2.7.2.3
   3-Phospho-D-glycerate + ATP ⇌ 3-Phospho-D-glyceroyl phosphate + ADP  (cytosol)
   Genes: WP_092108189.1

14. Phosphofructokinase (PFK), EC 2.7.1.11
   ATP + D-Fructose 6-phosphate → ADP + D-Fructose 1,6-bisphosphate + H+  (cytosol)
   Genes: WP_092103037.1

15. Fructose-bisphosphatase (FBP), EC 3.1.3.11
   D-Fructose 1,6-bisphosphate + H2O → D-Fructose 6-phosphate + Phosphate  (cytosol)
   Genes: WP_092101775.1 or WP_092108652.1

16. Glucose-6-phosphate isomerase (PGI), EC 5.3.1.9
   D-Glucose 6-phosphate ⇌ D-Fructose 6-phosphate  (cytosol)
   Genes: WP_092108194.1

17. Glycine-cleavage complex (GCCc), EC 1.8.1.4
   Nicotinamide adenine dinucleotide + Dihydrolipolprotein → H+ + Nicotinamide adenine dinucleotide - reduced + Lipoylprotein  (cytosol)
   Genes: WP_092102224.1 and WP_092102527.1

18. Hexokinase (D-glucose:ATP) (HEX1), EC 2.7.1.2
   ATP + D-Glucose → ADP + D-Glucose 6-phosphate + H+  (cytosol)
   Genes: WP_092104105.1 or WP_092105017.1

19. PEPCK re (PEPCK_re), EC 4.1.1.32
   GTP + Oxaloacetate → CO2 + GDP + Phosphoenolpyruvate  (cytosol)
   Genes: WP_092105964.1

20. Phosphoglycerate mutase (PGM), EC 5.4.2.12
   D-Glycerate 2-phosphate ⇌ 3-Phospho-D-glycerate  (cytosol)
   Genes: WP_092106085.1 or WP_092108575.1 or WP_092108897.1

21. Glycogen phosphorylase (GLCP)
   Glycogen + Phosphate → D-Glucose 1-phosphate  (cytosol)

22. Glucose-1-phosphate adenylyltransferase (GLGC), EC 2.7.7.27
   ATP + D-Glucose 1-phosphate + H+ → ADPglucose + Diphosphate  (cytosol)
   Genes: WP_092106232.1

23. Glycogen synthase (ADPGlc) (GLCS1), EC 2.4.1.21
   ADPglucose → ADP + Glycogen + H+  (cytosol)